L-arginine biosynthesis in Allobosea lathyri

Class: Amino-acid biosynthesis. Proteins placed by automatic annotation (unreviewed entries).

Sub-pathway: N(2)-acetyl-L-ornithine from L-glutamate
Step 1 of 4: amino-acid N-acetyltransferase (EC 2.3.1.1); glutamate N-acetyltransferase (EC 2.3.1.35). Genes: argJ (SAMN04488115_1046, A0A1H5YP93)
  L-glutamate + acetyl-CoA = N-acetyl-L-glutamate + CoA + H(+) [RHEA:24292]
  N(2)-acetyl-L-ornithine + L-glutamate = N-acetyl-L-glutamate + L-ornithine [RHEA:15349]
Step 2 of 4: acetylglutamate kinase (EC 2.7.2.8). Genes: argB (SAMN04488115_105229, A0A1H6A724)
  N-acetyl-L-glutamate + ATP = N-acetyl-L-glutamyl 5-phosphate + ADP [RHEA:14629]
Step 3 of 4: N-acetyl-gamma-glutamyl-phosphate reductase (EC 1.2.1.38). Genes: argC (SAMN04488115_110130, A0A1H6CHE0)
  N-acetyl-L-glutamate 5-semialdehyde + phosphate + NADP(+) = N-acetyl-L-glutamyl 5-phosphate + NADPH + H(+) [RHEA:21588]
Step 4 of 4: acetylornithine transaminase (EC 2.6.1.11). Genes: argD (SAMN04488115_105305, A0A1H6ABH1)
  N(2)-acetyl-L-ornithine + 2-oxoglutarate = N-acetyl-L-glutamate 5-semialdehyde + L-glutamate [RHEA:18049]

Sub-pathway: carbamoyl phosphate from bicarbonate
Step 1 of 1: carbamoyl-phosphate synthase (glutamine-hydrolyzing) (EC 6.3.5.5). Genes: carA (SAMN04488115_10321, A0A1H5WYF6)
  hydrogencarbonate + L-glutamine + 2 ATP + H2O = carbamoyl phosphate + L-glutamate + 2 ADP + phosphate + 2 H(+) [RHEA:18633]
  L-glutamine + H2O = L-glutamate + NH4(+) [RHEA:15889]
Step 1 of 1: carbamoyl-phosphate synthase (glutamine-hydrolyzing) (EC 6.3.5.5); carbamoyl-phosphate synthase (ammonia) (EC 6.3.4.16). Genes: carB (SAMN04488115_1033, A0A1H5WXW7)
  hydrogencarbonate + L-glutamine + 2 ATP + H2O = carbamoyl phosphate + L-glutamate + 2 ADP + phosphate + 2 H(+) [RHEA:18633]
  hydrogencarbonate + NH4(+) + 2 ATP = carbamoyl phosphate + 2 ADP + phosphate + 2 H(+) [RHEA:18029]

Sub-pathway: L-arginine from L-ornithine and carbamoyl phosphate
Step 2 of 3: argininosuccinate synthase (EC 6.3.4.5). Genes: argG (SAMN04488115_101226, A0A1H5SFP5)
  L-citrulline + L-aspartate + ATP = 2-(N(omega)-L-arginino)succinate + AMP + diphosphate + H(+) [RHEA:10932]
Step 3 of 3: argininosuccinate lyase (EC 4.3.2.1). Genes: argH (SAMN04488115_102577, A0A1H5W7F4), argH (SAMN04488115_106135, A0A1H6AV42)
  2-(N(omega)-L-arginino)succinate = fumarate + L-arginine [RHEA:24020]
